A KEGG organism pathway
Organism: Francisella halioticida (Prokaryotes > Bacteria > other Gammaproteobacteria > Francisella)
The steps and any description are KEGG's general ones. This genome's genes are matched to them by orthology.

## Reaction sequence 1
Step 1: D-Glucuronate <=> D-Fructuronate (R01482, EC 5.3.1.12). Catalysed by glucuronate isomerase: CDV26_05300.
Step 2: D-Fructuronate <=> D-Mannonate. D-Mannonate + NAD+ <=> D-Fructuronate + NADH + H+ (R02454, EC 1.1.1.57). Catalysed by fructuronate reductase: CDV26_05320.
Step 3: D-Mannonate <=> 2-Dehydro-3-deoxy-D-gluconate. D-Mannonate <=> 2-Dehydro-3-deoxy-D-gluconate + H2O (R05606, EC 4.2.1.8). Catalysed by mannonate dehydratase: uxuA (CDV26_05315).
Step 4: 2-Dehydro-3-deoxy-D-gluconate <=> 2-Dehydro-3-deoxy-6-phospho-D-gluconate. ATP + 2-Dehydro-3-deoxy-D-gluconate <=> ADP + 2-Dehydro-3-deoxy-6-phospho-D-gluconate (R01541, EC 2.7.1.45). Catalysed by 2-dehydro-3-deoxygluconokinase: CDV26_05310.
Step 5: 2-Dehydro-3-deoxy-6-phospho-D-gluconate <=> Pyruvate + D-Glyceraldehyde 3-phosphate. 2-Dehydro-3-deoxy-6-phospho-D-gluconate <=> D-Glyceraldehyde 3-phosphate + Pyruvate (R05605, EC 4.1.2.14). Catalysed by 2-dehydro-3-deoxyphosphogluconate aldolase / (4S)-4-hydroxy-2-oxoglutarate aldolase: CDV26_05305.

## Further reactions
- UDP-glucose <=> UDP-glucuronate. UDP-glucose + H2O + 2 NAD+ <=> UDP-glucuronate + 2 NADH + 2 H+ (R00286, EC 1.1.1.22). Catalysed by UDPglucose 6-dehydrogenase: CDV26_09035.
- D-Glucose 1-phosphate => UDP-glucose. UTP + D-Glucose 1-phosphate <=> Diphosphate + UDP-glucose (R00289, EC 2.7.7.9). Catalysed by UTP--glucose-1-phosphate uridylyltransferase: galU (CDV26_07555).
- D-Galacturonate <=> D-Tagaturonate (R01983, EC 5.3.1.12). Catalysed by glucuronate isomerase: CDV26_05300.
- 2,5-Dioxopentanoate => 2-Oxoglutarate. 2,5-Dioxopentanoate + NAD+ + H2O <=> 2-Oxoglutarate + NADH + H+ (R11768, EC 1.2.1.-). Catalysed by alpha-ketoglutaric semialdehyde dehydrogenase: CDV26_01645.
- D-Ribulose 5-phosphate <=> D-Xylulose 5-phosphate (R01529, EC 5.1.3.1). Catalysed by ribulose-phosphate 3-epimerase: rpe (CDV26_03765).

This pathway is Pentose and glucuronate interconversions - Francisella halioticida.
KEGG pathway fha00040
Class: Metabolism > Carbohydrate metabolism

## Modules complete in this genome
- Glucuronate degradation, glucuronate => pyruvate + glyceraldehyde-3P (M00061)
